A KEGG organism pathway
Organism: Paracoccus marcusii (Prokaryotes > Bacteria > Alphaproteobacteria > Paracoccus)
The steps and any description are KEGG's general ones. This genome's genes are matched to them by orthology.

Reaction sequence 1:
Step 1: L-Serine => O-Acetyl-L-serine. L-Serine + Acetyl-CoA <=> O-Acetyl-L-serine + CoA (R00586, EC 2.3.1.30). Catalysed by serine O-acetyltransferase: cysE (CP157_01816).
Step 2: O-Acetyl-L-serine + Hydrogen sulfide => L-Cysteine. O-Acetyl-L-serine + Hydrogen sulfide <=> L-Cysteine + Acetate (R00897, EC 2.5.1.47). Catalysed by cysteine synthase: cysK (CP157_01634).

Reaction sequence 2 (genes listed for only part of it):
Step 1: S,S-Dimethyl-beta-propiothetin => 3-(Methylthio)propanoate. Reaction R10333. No gene is listed for this step.
Step 2: 3-(Methylthio)propanoate => 3-(Methylthio)propanoyl-CoA. ATP + 3-(Methylthio)propanoate + CoA <=> AMP + Diphosphate + 3-(Methylthio)propanoyl-CoA (R10820, EC 6.2.1.44). Catalysed by 3-(methylthio)propionyl---CoA ligase: dmdB (CP157_00992).
Step 3: 3-(Methylthio)propanoyl-CoA => 3-(Methylthio)acryloyl-CoA. 3-(Methylthio)propanoyl-CoA + Acceptor <=> 3-(Methylthio)acryloyl-CoA + Reduced acceptor (R11130, EC 1.3.99.41). Catalysed by 3-(methylsulfanyl)propanoyl-CoA dehydrogenase: dmdC_1 (CP157_00712), dmdC_2 (CP157_02809).
Step 4: 3-(Methylthio)acryloyl-CoA => Methanethiol + Acetaldehyde. 3-(Methylthio)acryloyl-CoA + 2 H2O <=> Acetaldehyde + Methanethiol + CoA + CO2 (R10936, EC 4.2.1.155). Catalysed by (methylthio)acryloyl-CoA hydratase: dmdD (CP157_00210).

Further reactions:
- Sulfate <=> Adenylyl sulfate. ATP + Sulfate <=> Diphosphate + Adenylyl sulfate (R00529, EC 2.7.7.4). Catalysed by sulfate adenylyltransferase: sat_cysC (CP157_01608).
- 3'-Phosphoadenylyl sulfate => Sulfite. Thioredoxin + 3'-Phosphoadenylyl sulfate <=> Thioredoxin disulfide + Sulfite + Adenosine 3',5'-bisphosphate (R02021, EC 1.8.4.8). Catalysed by phosphoadenosine phosphosulfate reductase: cysH (CP157_00546).
- Sulfite <=> Hydrogen sulfide. Hydrogen sulfide + 3 NADP+ + 3 H2O <=> Sulfite + 3 NADPH + 3 H+ (R00858, EC 1.8.1.2). Catalysed by sulfite reductase (NADPH) hemoprotein beta-component: sir (CP157_00547).
- 3'-Phosphoadenylyl sulfate => Adenylyl sulfate. 3'-Phosphoadenylyl sulfate + H2O <=> Adenylyl sulfate + Orthophosphate (R00508, EC 3.1.3.7). Catalysed by 3'(2'), 5'-bisphosphate nucleotidase: cysQ (CP157_00166).
- O-Succinyl-L-homoserine + Hydrogen sulfide => Succinate + L-Homocysteine. O-Succinyl-L-homoserine + Hydrogen sulfide <=> L-Homocysteine + Succinate (R01288, EC 2.5.1.-). Catalysed by O-succinylhomoserine sulfhydrylase: metZ (CP157_00560).
- Hydrogen sulfide => Polysulfide. n Hydrogen sulfide + n Quinone <=> Polysulfide + n Hydroquinone (R10152, EC 1.8.5.4). Catalysed by sulfide:quinone oxidoreductase: blh_3 (CP157_03242).
- Thiosulfate => Sulfite. Thiosulfate + Cyanide ion <=> Sulfite + Thiocyanate (R01931, EC 2.8.1.1). Catalysed by thiosulfate/3-mercaptopyruvate sulfurtransferase: sseA (CP157_02839).
- L-Homoserine => O-Succinyl-L-homoserine. Succinyl-CoA + L-Homoserine <=> CoA + O-Succinyl-L-homoserine (R01777, EC 2.3.1.46). Catalysed by homoserine O-succinyltransferase/O-acetyltransferase: metAA (CP157_01451).

Other genes on the map:
- cysA_2 (CP157_03030): Sulfate/thiosulfate import ATP-binding protein CysA [K02045; EC 7.3.2.3]
- cysA_3 (CP157_03529): Sulfate/thiosulfate import ATP-binding protein CysA [K02045; EC 7.3.2.3]
- cysT_1 (CP157_03032): Sulfate transport system permease protein CysT [K02046]
- cysT_2 (CP157_03527): Sulfate transport system permease protein CysT [K02046]
- cysW_3 (CP157_03031): Sulfate transport system permease protein CysW [K02047]
- cysW_4 (CP157_03526): Sulfate transport system permease protein CysW [K02047]
- cysP_2 (CP157_03528): Thiosulfate-binding protein [K02048]
- sbp (CP157_03033): Sulfate-binding protein [K23163]

The pathway described above: Sulfur metabolism - Paracoccus marcusii
KEGG pathway pmau00920
Class: Metabolism > Energy metabolism

Modules complete in this genome:
- Cysteine biosynthesis, serine => cysteine (M00021)
